Organism: Gottfriedia acidiceleris LH14, genome GCF_023115465.1 (Bacilli); 3 of 4 orthologous groups of one pathway present.

- SerA, Phosphoglycerate dehydrogenase (COG0111; EC 1.1.1.95): MY490_RS10195 (WP_248269083.1, 309 aa), MY490_RS17270 (WP_248266779.1, 386 aa)
- SerC, Phosphoserine aminotransferase (COG1932; EC 2.6.1.52): MY490_RS17265 (WP_248266778.1, 364 aa)
- GlyA, Glycine/serine hydroxymethyltransferase (COG0112; EC 2.1.2.1): MY490_RS21265 (WP_248267424.1, 413 aa)
Not found in this genome: SerB (COG0560)

Pathway or system: Serine biosynthesis.
